Organism: Psychrobacter arcticus 273-4, genome GCF_000012305.1 (Gammaproteobacteria); 2 of 2 orthologous groups of one pathway present.

- AceA, Isocitrate lyase (COG2224; EC 4.1.3.1): PSYC_RS08440 (WP_011280891.1, 528 aa)
- AceB, Malate synthase (COG2225; EC 2.3.3.9): PSYC_RS08525 (WP_011280907.1, 734 aa)

Pathway or system: TCA cycle, glyoxylate bypass.
